Organism: Zoysia japonica ssp. nagirizaki
Source: MapMan bin assignment (PLAZA 5.0)

Genes assigned to this bin (2):
- Zjn_sc13034.1.g00010.1.sm.mkhc
- Zjn_sc00027.1.g04980.1.sm.mkhc

MapMan bin: Chromatin organisation > post-translational histone modification > histone acetylation > NuA4 histone acetyltransferase complex > TINTIN module > component EAF7
Identifier: 12.3.1.1.3.1
Parent bin: Chromatin organisation > post-translational histone modification > histone acetylation > NuA4 histone acetyltransferase complex > TINTIN module
